Csa09g052140 targets
Camelina sativa, PlantRegMap

Method: promoter motif matches that lie in conserved elements or pass the FunTFBS conservation filter

Targets with a functional binding site (FunTFBS) (42):
Csa01g002860, Csa01g017030, Csa01g024220, Csa01g044630, Csa02g001550, Csa02g011100, Csa03g018600, Csa03g019370, Csa04g028800, Csa05g072190, Csa06g019820, Csa06g022580, Csa06g034100, Csa07g007420, Csa08g011490, Csa08g048950, Csa08g050700, Csa08g056330, Csa10g003090, Csa10g016250, Csa10g020380, Csa10g021940, Csa10g050220, Csa11g038710, Csa11g057650,
Csa11g082680, Csa11g090380, Csa11g090390, Csa12g042290, Csa13g001180, Csa13g056900, Csa14g009010, Csa14g018700, Csa14g044080, Csa14g061580, Csa15g006700, Csa15g011200, Csa15g057120, Csa16g007230, Csa16g049760, Csa17g090350, Csa17g093750
